EMBL GEMs Erysipelothrix larvae LV19, a genome-scale metabolic model of Erysipelothrix larvae LV19: subsystems with one or two reactions
The model file names no subsystems; reactions are grouped by the subsystem or pathway that their identifiers have in BiGG, VMH, KEGG or MetaCyc, so a group may be only a fragment of its pathway.

Benzoate degradation
- CoA + 3-Oxoadipyl-CoA -> Acetyl-CoA + Succinyl-CoA in the cytosol. 3-oxoadipyl-CoA thiolase (EC 2.3.1.174), encoded by WP_067630938.1.

Fatty Acid Degradation
- Crotonoyl-CoA + H+ + NADH -> Butanoyl-CoA + NAD+ in the cytosol. Acyl-CoA dehydrogenase (butanoyl-CoA) (EC 1.3.99.2), encoded by WP_067633558.1.
- H+ + Trans-Hex-2-enoyl-CoA + NADH -> Hexanoyl-CoA (n-C6:0CoA) + NAD+ in the cytosol. Acyl-CoA dehydrogenase (hexanoyl-CoA) (EC 1.3.1.44), encoded by WP_067633558.1.

Pyruvate Met
- Acetyl phosphate + H2O -> Acetate + H+ + Phosphate in the cytosol. Acylphosphatase (2) (EC 3.6.1.7), encoded by WP_067634372.1.

Nucleotide Metabolism
- AMP + Inorganic triphosphate <-> ADP + Diphosphate in the cytosol. Adenylate kinase (Inorganic triphosphate) (EC 2.7.4.3), encoded by WP_067632467.1.
- ATP + Ammonium + UTP -> ADP + CTP + 2 H+ + Phosphate in the cytosol. CTP synthase  NH3 (EC 6.3.4.2), encoded by WP_067634355.1.

Nucleotides
- DAMP + DATP <-> 2 DADP in the cytosol. Adenylate kinase (d form), encoded by WP_067632467.1.

Purine metabolism (De novo)
- 5-amino-1-(5-phospho-D-ribosyl)imidazole + ATP + CO2 + H2O -> 5-amino-1-(5-phospho-D-ribosyl)imidazole-4-carboxylate + ADP + 2 H+ + Phosphate in the cytosol. Phosphoribosylaminoimidazole carboxylase  ATP dependent, encoded by WP_067633088.1 and WP_067633089.1.

Amino Acid Metabolism
- L-Alanine + H2O + NAD+ -> H+ + NADH + Ammonium + Pyruvate in the cytosol. L-alanine dehydrogenase (EC 1.4.1.1), encoded by WP_067630921.1.
- N2-Acetyl-L-ornithine + L-Glutamate <-> N-Acetyl-L-glutamate + Ornithine in the cytosol. Ornithine transacetylase (EC 2.3.1.35), encoded by WP_067632350.1.

Glycerolipid metabolism
- D-Glyceraldehyde + H+ + NADPH -> Glycerol + NADP+ in the cytosol. Alcohol dehydrogenase  glycerol  NADP (EC 1.1.1.72), encoded by WP_067630681.1.

ATP-driven transport
- ATP [cytosol] + H2O [cytosol] + L-Arginine [extracellular space] -> ADP [cytosol] + L-Arginine [cytosol] + H+ [cytosol] + Phosphate [cytosol]. L-arginine transport via ABC system (EC 3.6.3.21), encoded by WP_067631043.1 and WP_067631045.1 and WP_067633789.1.
- ATP [cytosol] + H2O [cytosol] + L-Threonine [extracellular space] -> ADP [cytosol] + H+ [cytosol] + Phosphate [cytosol] + L-Threonine [cytosol]. L-threonine transport via ABC system, encoded by WP_067632156.1 and WP_067632159.1 and WP_067632161.1 and WP_067632164.1 and WP_067632166.1.

Glycine, serine and threonine metabolism
- Betaine aldehyde + H2O + NAD+ -> Glycine betaine + 2 H+ + NADH in the cytosol. Betaine-aldehyde dehydrogenase (EC 1.2.1.8), no gene assigned.
- Glycine + H+ + Lipoylprotein -> CO2 + S Aminomethyldihydrolipoylprotein in the cytosol. Glycine-cleavage complex (EC 1.4.4.2), encoded by WP_067633953.1 and WP_067633955.1.

Fatty acid synthesis
- Acetoacetyl-ACP + 11 H+ + 3 Malonyl-[acyl-carrier protein] + 8 NADPH -> 3 Acyl carrier protein + 3 CO2 + Decanoyl-ACP (n-C10:0ACP) + 4 H2O + 8 NADP+ in the cytosol. Fatty acid biosynthesis (n-C10:0), no gene assigned.
- 3 H+ + Malonyl-[acyl-carrier protein] + 2 NADPH + Octadecanoyl-ACP (n-C18:0ACP) -> Acyl carrier protein + CO2 + H2O + 2 NADP+ + Eicosanoyl-ACP (n-C20:0) in the cytosol. Fatty acid biosynthesis (n-C20:0), no gene assigned.

Other Amino Acid Metabolism
- Choline + NAD+ -> Betaine aldehyde + H+ + NADH in the cytosol. Choline dehydrogenase (EC 1.1.1.1), encoded by WP_067632640.1.

Other function
- Choline + FAD -> Betaine aldehyde + FADH2 in the cytosol. Choline dehydrogenase  FAD dependent (EC 1.1.99.1), encoded by WP_067633291.1.

Alternate Carbon and Nitrogen source, Amines and Polyamines Metabolism
- H2O + Choline sulfate -> Choline + H+ + Sulfate in the cytosol. CHOLINE-SULFATASE-RXN (EC 3.1.6.6), no gene assigned.

Secondary transporters
- H+ [extracellular space] + Chorismate [extracellular space] <-> Chorismate [cytosol] + H+ [cytosol]. Chorismate transport inout via proton symport, no gene assigned.

Lysine biosynthesis
- 2,3-Dihydrodipicolinate + H+ + NADH <-> NAD+ + 2,3,4,5-Tetrahydrodipicolinate in the cytosol. Dihydrodipicolinate reductase (NADH) reversible (EC 1.3.1.26), no gene assigned.

Phenylacetyl-CoA pathway
- CoA + 2 H2O + 1,2-Dihydroxy-1,2-dihydrophenylacetyl-CoA -> (3S)-3-Hydroxyadipyl-CoA + Acetyl-CoA + H+ + H2 in the cytosol. 1,2-Dihydroxy-1,2-dihydrophenylacetyl-CoA Hydratase/Isomerase/Ketothiolase complex, no gene assigned.

Polyprenyl Metabolism
- Farnesyl diphosphate + 7 Isopentenyl diphosphate -> 7 Diphosphate + All trans Decaprenyl diphosphate in the cytosol. Decaprenyl synthase (EC 2.5.1.91), no gene assigned.
- Isopentenyl diphosphate + All trans Decaprenyl diphosphate -> Diphosphate + Undecaprenyl diphosphate in the cytosol. Undecaprenyl-diphosphate synthase, encoded by WP_067634565.1.

Fructose and mannose metabolism
- D-Fructose 1-phosphate <-> Dihydroxyacetone phosphate + D-Glyceraldehyde in the cytosol. D Fructose 1 phosphate D glyceraldehyde 3 phosphate lyase (EC 4.1.2.13), encoded by WP_067633281.1 or WP_067634354.1.
- H+ [extracellular space] + L-Rhamnose [extracellular space] -> H+ [cytosol] + L-Rhamnose [cytosol]. L-rhamnose transport via proton symport, no gene assigned.

Phosphate and sulfur
- O2 + Butanesulfonate + Flavin mononucleotide reduced -> Butanal + FMN + H+ + H2O + Sulfite in the cytosol. FMN dependent monooxygenase  butanesulfonate, no gene assigned.

Energy Metabolism
- 2 Fe3+ [extracellular space] + Ubiquinol [cytosol] -> 2 Fe2+ [extracellular space] + 2 H+ [extracellular space] + Ubiquinone [cytosol]. Quinon:iron(III) oxidoreductase, no gene assigned.
- FADH2 + 2 NAD+ + Ferredoxin (reduced form 4:2) <-> FAD + 2 NADH + Ferredoxin (oxidized form 4:2) in the cytosol. NAD:FAD oxidoreductase, no gene assigned.

One carbon pool by folate
- 5,6,7,8-Tetrahydrofolate + S Aminomethyldihydrolipoylprotein -> 5,10-Methylenetetrahydrofolate + Ammonium + Dihydrolipolprotein in the cytosol. Glycine cleavage complex (EC 2.1.2.10), encoded by WP_067633960.1.

Putative Transporters
- D-Glucarate [extracellular space] + H+ [extracellular space] <-> D-Glucarate [cytosol] + H+ [cytosol]. D-glucarate transport via proton symport, reversible, no gene assigned.

Glutamate metabolism
- ATP + L-Glutamate + Ammonium -> ADP + L-Glutamine + H+ + Phosphate in the cytosol. Glutamine synthetase (EC 6.3.1.2), encoded by WP_067630580.1.

Glucan Metabolism
- 3 H2O + Beta-1,3/1,4-glucan (Barley, n=4, Glc beta1->3,4 Glc) -> 4 D-Glucose in the cytosol. Glucan hydrolysis by beta-1,4- and beta-1,3 glucosidase, encoded by WP_099091551.1.
- 5 H2O + Beta-1,3/1,4-glucan (Barley, n=6, Glc beta1->3,4 Glc) -> 6 D-Glucose in the cytosol. Glucan hydrolysis by beta-1,4- and beta-1,3 glucosidase, encoded by WP_099091551.1.

Glyoxylate Metabolism
- ATP + (R)-Glycerate -> 3-Phospho-D-glycerate + ADP + H+ in the cytosol. Glycerate kinase (EC 2.7.1.31), encoded by WP_067630696.1.

Glycogen Metabolism
- 1124 H2O + Glycogen (n=1500 repeat units) (glc alpha 1,4/6 glc) -> 750 D-Glucose + 375 Maltose in the extracellular space. Glycogen hydrolysis by samylases, encoded by WP_067630468.1.

Glyoxylate and dicarboxylate metabolism
- Glycolate + O2 -> Glyoxylate + Hydrogen peroxide in the cytosol. Glycolate oxidase (EC 1.1.3.15), no gene assigned.

Tyrosine metabolism
- 2-Hydroxyhepta-2-4-dienedioate <-> 2-Oxohept-3-ene-1,7-dioate in the cytosol. 2-hydroxyhepta-2,4-diene-1,7-dioate isomerase, encoded by WP_067632914.1.

Glycine, serine, alanine, and threonine metabolism
- L-Homoserine + NAD+ <-> L-Aspartate 4-semialdehyde + H+ + NADH in the cytosol. HSDx (EC 1.1.1.3), encoded by WP_067631834.1.

Central Metabolism
- Myo-Inositol + NAD+ -> H+ + NADH + 2-Inosose in the cytosol. Inositol 2-dehydrogenase (EC 1.1.1.18), encoded by WP_078055126.1 or WP_099091565.1.
- ATP + Phosphate + Pyruvate -> AMP + H+ + Phosphoenolpyruvate + Diphosphate in the cytosol. Pyruvate,phosphate dikinase. (EC 2.7.9.1), encoded by WP_067631339.1.

Valine, leucine, and isoleucine metabolism
- (R)-2,3-Dihydroxy-3-methylbutanoate + NADP+ <-> (S)-2-Acetolactate + H+ + NADPH in the cytosol. Ketol-acid reductoisomerase (2,3-dihydroxy-3-methylbutanoate) (EC 1.1.1.86), encoded by WP_067632960.1.

Laminarine Metabolism
- H2O + Laminaribiose -> 2 D-Glucose in the cytosol. Laminaribiase, encoded by WP_099091551.1.

Vitamins and Cofactor Biosynthesis
- FADH2 + H+ + 5,10-Methylenetetrahydrofolate -> 5-Methyltetrahydrofolate + FAD in the cytosol. 5,10-methylenetetrahydrofolate reductase (FADH2) (EC 1.7.99.5), no gene assigned.
- D-4'-Phosphopantothenate + CTP + L-Cysteine -> N-((R)-4-Phosphopantothenoyl)-L-cysteine + CDP + H+ + Phosphate in the cytosol. Phosphopantothenate-cysteine ligase (EC 6.3.2.5), encoded by WP_067633865.1 or WP_099091545.1.

Nicotinate and nicotinamide metabolism
- H+ + Nicotinate + 5-Phospho-alpha-D-ribose 1-diphosphate -> Nicotinate D-ribonucleotide + Diphosphate in the cytosol. NAPRTase (EC 2.4.2.11), encoded by WP_067632152.1.

Histidine metabolism
- H2O + N-Formyl-L-glutamate -> Formate + L-Glutamate + 2 H+ in the cytosol. N-Formyl-L-glutamate amidohydrolase (EC 3.5.1.68), no gene assigned.
- ATP + Alpha-D-Ribose 5-phosphate <-> AMP + H+ + 5-Phospho-alpha-D-ribose 1-diphosphate in the cytosol. Phosphoribosylpyrophosphate synthetase (EC 2.7.6.1), encoded by WP_067629708.1.

Biomass and maintenance functions
- ATP + H2O -> ADP + H+ + Phosphate in the cytosol. Nucleoside-triphosphatase (ATP) (EC 3.6.4.9), encoded by WP_067632222.1 or WP_067632246.1 or WP_078055188.1.
- ATP + H2O -> ADP + H+ + Phosphate in the cytosol. ATP maintenance requirement (EC 3.6.1.15, 3.6.1.3, 3.6.1.5), spontaneous (no gene).

Phenylalanine metabolism
- H2 + O2 + Phenylacetyl-CoA -> 1,2-Dihydroxy-1,2-dihydrophenylacetyl-CoA in the cytosol. Phenylacetyl-CoA oxygenase/reductase, no gene assigned.

Vitamin B6 metabolism
- O2 + Pyridoxine -> Hydrogen peroxide + Pyridoxal in the cytosol. Pyridoxine oxidase (EC 1.4.3.5), no gene assigned.

Raffinose Metabolism
- H2O + Raffinose -> D-Fructose + Melibiose in the cytosol. Raffinose hydrolyzing enzyme (EC 3.2.1.26), encoded by WP_067631302.1.

Oxidoreduction of electron transfer metabolites
- H+ + NADPH + Succinyl-CoA <-> CoA + NADP+ + Succinic semialdehyde in the cytosol. Succinyl-coA reductase (NADPH) (EC 1.2.1.76), encoded by WP_067633277.1.

Cofactor and Prosthetic Group Metabolism
- Hydrogen peroxide + Reduced thioredoxin -> 2 H2O + Oxidized thioredoxin in the cytosol. Hydrogen peroxide reductase (thioredoxin) (EC 1.11.1.16), encoded by WP_067632744.1 and WP_067633643.1.

Tryptophan metabolism
- 2-Oxoglutarate + L-Tryptophan <-> L-Glutamate + Indolepyruvate in the cytosol. Tryptophan transaminase (EC 2.6.1.27), encoded by WP_067630984.1 or WP_067631635.1.

Aminosugar metabolism
- H2O + UDP-N-acetyl-D-glucosamine -> N-Acetyl-D-mannosamine + H+ + UDP in the cytosol. UDP-N-acetyl-D-glucosamine 2-epimerase (Hydrolysis) (EC 5.1.3.7), encoded by WP_067630999.1 or WP_067633391.1 or WP_067633424.1.

Xylan Metabolism
- 2 H2O + Xylotriose <-> 3 D-Xylose in the cytosol. Exo-xylosidase, encoded by WP_099091551.1.
- H2O + Xylobiose <-> 2 D-Xylose in the cytosol. Exo-xylosidase, encoded by WP_099091551.1.